Protein export - Frigoribacterium sp. NBH87
KEGG pathway frn03060
Organism: Frigoribacterium sp. NBH87 (Prokaryotes > Bacteria > Actinomycetota > Frigoribacterium)
Derived from the reference map by orthology, which does not show that the pathway is active here.
Class: Genetic Information Processing > Folding, sorting and degradation

Genes:
  secY (F1C15_07395): preprotein translocase subunit SecY [K03076]
  secE (F1C15_13450): preprotein translocase subunit SecE [K03073]
  secG (F1C15_01935): preprotein translocase subunit SecG [K03075]
  secD (F1C15_01590): protein translocase subunit SecD [K03072]
  secF (F1C15_01595): protein translocase subunit SecF [K03074]
  yajC (F1C15_01585): preprotein translocase subunit YajC [K03210]
  yidC (F1C15_04470): membrane protein insertase YidC [K03217]
  yidC (F1C15_09090): membrane protein insertase YidC [K03217]
  secA (F1C15_14340): preprotein translocase subunit SecA [K03070; EC 7.4.2.8]
  F1C15_14650: signal recognition particle protein [K03106; EC 3.6.5.4]
  ffs (F1C15_13680): signal recognition particle sRNA small type [K01983]
  ftsY (F1C15_14645): signal recognition particle-docking protein FtsY [K03110]
  F1C15_02255: twin-arginine translocase TatA/TatE family subunit [K03116]
  tatA (F1C15_06010): twin-arginine translocase TatA/TatE family subunit [K03116]
  F1C15_04865: Sec-independent protein translocase TatB [K03117]
  tatC (F1C15_02260): twin-arginine translocase subunit TatC [K03118]
  lepB (F1C15_04490): signal peptidase I [K03100; EC 3.4.21.89]
  lepB (F1C15_14700): signal peptidase I [K03100; EC 3.4.21.89]
  lspA (F1C15_02440): signal peptidase II [K03101; EC 3.4.23.36]
  F1C15_00820: signal peptidase II [K03101; EC 3.4.23.36]
